Phosphatidylethanolamine biosynthesis in Pandoraea faecigallinarum

Class: Phospholipid metabolism. Proteins placed by automatic annotation (unreviewed entries).

Sub-pathway: phosphatidylethanolamine from CDP-diacylglycerol
Step 2 of 2: phosphatidylserine decarboxylase (EC 4.1.1.65). Genes: psd (AB870_01915, A0A0H3WXT3)
  a 1,2-diacyl-sn-glycero-3-phospho-L-serine + H(+) = a 1,2-diacyl-sn-glycero-3-phosphoethanolamine + CO2 [RHEA:20828]
